Organism: Solanum tuberosum
Source: MapMan bin assignment (Mercator4 v7, UniTato)

2 (1):
Soltu.DM.08G018980

NC2 regulator heterodimer (5):
Soltu.DM.01G035890, Soltu.DM.03G028420, Soltu.DM.12G012870, Soltu.DM.11G025180, Soltu.DM.06G025280

MapMan bin: RNA biosynthesis > RNA polymerase II-dependent transcription > transcription initiation > TATA box-binding protein (TBP) regulation
Identifier: 14.3.3.6
Parent bin: RNA biosynthesis > RNA polymerase II-dependent transcription > transcription initiation
Child terms with annotated genes: 14 > 3 > 3 > 6 > 2 (1); RNA biosynthesis > RNA polymerase II-dependent transcription > transcription initiation > TATA box-binding protein (TBP) regulation > NC2 regulator heterodimer (5)
